# miR-138 (seed GCUGGUG)

Organism: Xenopus tropicalis
Source: TargetScanHuman 8.0
Method: default predictions from seed matches in 3' UTRs; a lower score predicts stronger repression; sites lie in this species' sequence aligned to the human 3' UTR, and genes are matched by the human symbol

Members: xtr-miR-138 AGCUGGUGUUGUGAAUC

Cumulative weighted context++ score -0.4 or lower (25):
ammecr1, fermt2, frmd4a, fsd1, gbx2, GRIK1-AS2, jazf1, kank1, lratd1, lypla1, nfib, pappa, ptk2, rnf38, sfswap, sirt1, SLFN12, sobp, sox4, usp10, usp47, vim, wwc1, zfp36l2, ZNF784

Score from -0.4 to -0.2 (38):
baz2b, dach1, dmrt2, en2, erbb4, fam222b, gphn, ier5l, jarid2, jmjd1c, kmt2c, LRP5L, lsm14a, maneal, mapk6, mier3, nbea, neurod1, nfia, nova1, pcgf3, per2, ppargc1a, ppp6r3, rb1cc1,
reln, rgma, scn8a, sema6a, shfl, tbl1x, TBL1Y, tbl3, tcf4, vdac2, vezf1, zfpm2, znf282

Score weaker than -0.2, or not scored (30):
- acvr2a (activin A receptor type 2A)
- acvr2b (activin A receptor type 2B)
- clip1 (CAP-Gly domain containing linker protein 1)
- cnot6l (CCR4-NOT transcription complex subunit 6-like)
- ebf1 (EBF family member 1)
- ggcx (gamma-glutamyl carboxylase)
- gins2 (GINS complex subunit 2 (Psf2 homolog))
- glcci1 (glucocorticoid induced 1)
- hif1a (hypoxia inducible factor 1 subunit alpha)
- KIAA1217 (KIAA1217)
- kmt5b (lysine methyltransferase 5B)
- marcks (myristoylated alanine-rich protein kinase C substrate)
- mon2 (MON2 homolog, regulator of endosome-to-Golgi trafficking)
- nphp3 (nephronophthisis 3 (adolescent))
- pcnx1 (pecanex 1)
- rmnd5a (required for meiotic nuclear division 5 homolog A)
- SLFN12L
- snap25 (synaptosome associated protein 25kDa)
- stag1 (STAG1 cohesin complex component)
- tcf12 (transcription factor 12 (HTF4, helix-loop-helix transcription factors 4))
- tent4b (terminal nucleotidyltransferase 4B)
- tjp1 (tight junction protein 1)
- tp53inp1 (tumor protein p53 inducible nuclear protein 1)
- trps1 (transcriptional repressor GATA binding 1)
- tspan31 (tetraspanin 31)
- tubb6 (tubulin beta 6 class V)
- ywhah (tyrosine 3-monooxygenase/tryptophan 5-monooxygenase activation protein eta)
- zbtb20 (zinc finger and BTB domain containing 20)
- zeb2 (zinc finger E-box binding homeobox 2)
- ZNF74
